Organism: Methanospirillum hungatei JF-1, genome GCF_000013445.1 (Euryarchaeota); 8 of 8 orthologous groups of one pathway present.

- NtpA, Archaeal/vacuolar-type H+-ATPase catalytic subunit A/Vma1 (COG1155; EC 7.1.2.2): MHUN_RS06200 (WP_011448208.1, 582 aa), MHUN_RS09185 (WP_011448744.1, 584 aa), MHUN_RS09240 (WP_011448755.1, 588 aa)
  ATP + H2O + 4 H(+)(in) = ADP + phosphate + 5 H(+)(out)
- NtpB, Archaeal/vacuolar-type H+-ATPase subunit B/Vma2 (COG1156; EC 7.1.2.2): MHUN_RS06205 (WP_011448209.1, 460 aa), MHUN_RS09180 (WP_011448743.1, 466 aa), MHUN_RS09235 (WP_011448754.1, 469 aa)
  ATP + H2O + 4 H(+)(in) = ADP + phosphate + 5 H(+)(out)
- NtpI, Archaeal/vacuolar-type H+-ATPase subunit I/STV1 (COG1269; EC 7.1.2.2): MHUN_RS06175 (WP_011448203.1, 674 aa), MHUN_RS09210 (WP_239441516.1, 633 aa), MHUN_RS09265 (WP_011448760.1, 659 aa)
  ATP + H2O + 4 H(+)(in) = ADP + phosphate + 5 H(+)(out)
- NtpE, Archaeal/vacuolar-type H+-ATPase subunit E/Vma4 (COG1390; EC 7.1.2.2): MHUN_RS06185 (WP_011448205.1, 191 aa), MHUN_RS09200 (WP_204222942.1, 213 aa), MHUN_RS09255 (WP_011448758.1, 200 aa)
  ATP + H2O + 4 H(+)(in) = ADP + phosphate + 5 H(+)(out)
- NtpD, Archaeal/vacuolar-type H+-ATPase subunit D/Vma8 (COG1394; EC 7.1.2.2): MHUN_RS06210 (WP_011448210.1, 209 aa), MHUN_RS09175 (WP_011448742.1, 222 aa), MHUN_RS09230 (WP_011448753.1, 225 aa), MHUN_RS14435 (WP_011449717.1, 209 aa)
  ATP + H2O + 4 H(+)(in) = ADP + phosphate + 5 H(+)(out)
- NtpF, Archaeal/vacuolar-type H+-ATPase subunit F/Vma7 (COG1436; EC 7.1.2.2): MHUN_RS06195 (WP_011448207.1, 100 aa), MHUN_RS09190 (WP_011448745.1, 106 aa), MHUN_RS09245 (WP_011448756.1, 90 aa)
  ATP + H2O + 4 H(+)(in) = ADP + phosphate + 5 H(+)(out)
- NtpC, Archaeal/vacuolar-type H+-ATPase subunit C/Vma6 (COG1527; EC 7.1.2.2): MHUN_RS06190 (WP_011448206.1, 351 aa), MHUN_RS09195 (WP_011448746.1, 349 aa), MHUN_RS09250 (WP_011448757.1, 397 aa), MHUN_RS14440 (WP_011449718.1, 371 aa)
  ATP + H2O + 4 H(+)(in) = ADP + phosphate + 5 H(+)(out)
- NtpH, Archaeal/vacuolar-type H+-ATPase subunit H (COG2811; EC 7.1.2.2): MHUN_RS06170 (WP_011448202.1, 109 aa)
  ATP + H2O + 4 H(+)(in) = ADP + phosphate + 5 H(+)(out)

Pathway or system: A/V-type ATP synthase.
